A KEGG organism pathway
Organism: Marinicella algicola (Prokaryotes > Bacteria > other Gammaproteobacteria > Marinicella)
Projected from a reference pathway through KEGG orthologs, so not all of it need apply to this organism.
Only part of this genome's gene assignments is listed here.

Reactions
  Phenylpyruvate <=> L-Phenylalanine. L-Phenylalanine + 2-Oxoglutarate <=> Phenylpyruvate + L-Glutamate (R00694, EC 2.6.1.9). Catalysed by histidinol-phosphate aminotransferase: hisC (PN837_001305).
  3-(4-Hydroxyphenyl)pyruvate <=> L-Tyrosine. L-Tyrosine + 2-Oxoglutarate <=> 3-(4-Hydroxyphenyl)pyruvate + L-Glutamate (R00734, EC 2.6.1.9). Catalysed by histidinol-phosphate aminotransferase: hisC.

The pathway described above: Phenylalanine, tyrosine and tryptophan biosynthesis - Marinicella algicola
KEGG pathway mzw00400
Class: Metabolism > Amino acid metabolism
